One subsystem of EMBL GEMs Streptomyces yeochonensis CN732, a genome-scale metabolic model of Streptomyces yeochonensis CN732: 79 reactions and 3 genes.
The model file names no subsystems; reactions are grouped by the subsystem or pathway that their identifiers have in BiGG, VMH, KEGG or MetaCyc, so a group may be only a fragment of its pathway.

1. 23cAMP transport via diffusion (extracellular to periplasm)
   2',3'-Cyclic AMP [extracellular space] ⇌ 2',3'-Cyclic AMP [periplasm]

2. 23cCMP transport via diffusion (extracellular to periplasm)
   2',3'-Cyclic CMP [extracellular space] ⇌ 2',3'-Cyclic CMP [periplasm]

3. 23cGMP transport via diffusion (extracellular to periplasm)
   2',3'-Cyclic GMP [extracellular space] ⇌ 2',3'-Cyclic GMP [periplasm]

4. 23cUMP transport via diffusion (extracellular to periplasm)
   2',3'-Cyclic UMP [extracellular space] ⇌ 2',3'-Cyclic UMP [periplasm]

5. 5-Dehydro-D-gluconate transport via diffusion (extracellular to periplasm)
   5-Dehydro-D-gluconate [extracellular space] ⇌ 5-Dehydro-D-gluconate [periplasm]

6. N-Acetyl-D-glucosamine transport via diffusion (extracellular to periplasm)
   N-Acetyl-D-glucosamine [extracellular space] ⇌ N-Acetyl-D-glucosamine [periplasm]

7. Acetate transport via diffusion (extracellular to periplasm)
   Acetate [extracellular space] ⇌ Acetate [periplasm]
   Genes: WP_037912745.1

8. Adenine transport via diffusion (extracellular to periplasm)
   Adenine [extracellular space] ⇌ Adenine [periplasm]

9. D-alanyl-D-alanine (DalaDala) transport via diffusion (extracellular to periplasm)
   D-Alanyl-D-alanine [extracellular space] ⇌ D-Alanyl-D-alanine [periplasm]

10. L-asparagine transport via diffusion (extracellular to periplasm)
   L-Asparagine [extracellular space] ⇌ L-Asparagine [periplasm]

11. Arsenite transport via diffusion (extracellular to periplasm)
   Arsenite [extracellular space] ⇌ Arsenite [periplasm]

12. Butanesulfonate transport via diffusion (extracellular to periplasm)
   Butanesulfonate [extracellular space] ⇌ Butanesulfonate [periplasm]
   Genes: WP_037912745.1

13. Butyrate transport via diffusion (extracellular to periplasm)
   Butyrate (n-C4:0) [extracellular space] ⇌ Butyrate (n-C4:0) [periplasm]
   Genes: WP_037912745.1

14. Calcium (Ca+2) transport via diffusion (extracellular to periplasm), EC 3.6.3.8
   Calcium [extracellular space] ⇌ Calcium [periplasm]
   Genes: WP_037912745.1

15. Cadmium (Cd+2) transport via diffusion (extracellular to periplasm)
   Cadmium [extracellular space] ⇌ Cadmium [periplasm]
   Genes: WP_037912745.1

16. L-Cysteinylglycine transport via diffusion (extracellular to periplasm)
   Cys-Gly [extracellular space] ⇌ Cys-Gly [periplasm]

17. Cellobiose transport transport via diffusion extracellular to periplasm
   Cellobiose [extracellular space] ⇌ Cellobiose [periplasm]
   Genes: WP_037913286.1 or WP_037914211.1

18. Cellobiose transport via permease
   Cellobiose [periplasm] → Cellobiose [cytosol]

19. Chloride (Cl-1) transport via diffusion (extracellular to periplasm)
   Chloride [extracellular space] ⇌ Chloride [periplasm]
   Genes: WP_037912745.1

20. CO2 transport via diffusion (extracellular to periplasm)
   CO2 [extracellular space] ⇌ CO2 [periplasm]
   Genes: WP_037912745.1

21. Cobalt (Co+2) transport via diffusion (extracellular to periplasm)
   Co2+ [extracellular space] ⇌ Co2+ [periplasm]
   Genes: WP_037912745.1

22. L-carnitine transport via diffusion (extracellular to periplasm)
   L-Carnitine [extracellular space] ⇌ L-Carnitine [periplasm]

23. Copper (Cu+2) transport via diffusion (extracellular to periplasm)
   Cu2+ [extracellular space] ⇌ Cu2+ [periplasm]
   Genes: WP_037912745.1

24. D-Alanine transport via diffusion (extracellular to periplasm)
   D-Alanine [extracellular space] ⇌ D-Alanine [periplasm]

25. D-arabinose transport via diffusion (extracellular to periplasm)
   D Arabinose [extracellular space] ⇌ D Arabinose [periplasm]
   Genes: WP_037913286.1 or WP_037914211.1

26. Decanoate transport via diffusion (extracellular to periplasm)
   Decanoate (n-C10:0) [extracellular space] ⇌ Decanoate (n-C10:0) [periplasm]

27. Ethanesulfonate transport via diffusion (extracellular to periplasm)
   Ethanesulfonate [extracellular space] ⇌ Ethanesulfonate [periplasm]
   Genes: WP_037912745.1

28. Ethanol transport via diffusion (extracellular to periplasm)
   Ethanol [extracellular space] ⇌ Ethanol [periplasm]
   Genes: WP_037912745.1

29. Iron (II) transport via diffusion (extracellular to periplasm)
   Fe2+ [extracellular space] ⇌ Fe2+ [periplasm]
   Genes: WP_037912745.1

30. Iron (III) transport via diffusion (extracellular to periplasm)
   Fe3+ [extracellular space] ⇌ Fe3+ [periplasm]
   Genes: WP_037912745.1

31. Formate transport via diffusion (extracellular to periplasm)
   Formate [extracellular space] ⇌ Formate [periplasm]
   Genes: WP_037912745.1

32. D-galacturonate transport via diffusion (extracellular to periplasm)
   D-Galacturonate [extracellular space] ⇌ D-Galacturonate [periplasm]
   Genes: WP_037912745.1

33. Glucose transport via diffusion (extracellular to periplasm)
   D-Glucose [extracellular space] ⇌ D-Glucose [periplasm]

34. D-glucuronat transport via diffusion (extracellular to periplasm)
   D-Glucuronate [extracellular space] ⇌ D-Glucuronate [periplasm]
   Genes: WP_037912745.1

35. Glycine betaine transport via diffusion (extracellular to periplasm)
   Glycine betaine [extracellular space] ⇌ Glycine betaine [periplasm]

36. Glycolate transport via diffusion (extracellular to periplasm)
   Glycolate [extracellular space] ⇌ Glycolate [periplasm]

37. Glycerol transport via diffusion (extracellular to periplasm)
   Glycerol [extracellular space] ⇌ Glycerol [periplasm]
   Genes: WP_037912745.1

38. H2O transport via diffusion (extracellular to periplasm)
   H2O [extracellular space] ⇌ H2O [periplasm]
   Genes: WP_037912745.1 (can also be spontaneous)

39. Hydrogen transport via diffusion (extracellular to periplasm)
   H2 [extracellular space] ⇌ H2 [periplasm]
   Genes: WP_037912745.1

40. L-histidine transport via diffusion (extracellular to periplasm)
   L-Histidine [extracellular space] ⇌ L-Histidine [periplasm]

41. 3-(3-hydroxyphenyl)propionate transport via diffusion (extracellular to periplasm)
   3-(3-hydroxy-phenyl)propionate [extracellular space] ⇌ 3-(3-hydroxy-phenyl)propionate [periplasm]

42. Proton transport via diffusion (extracellular to periplasm)
   H+ [extracellular space] ⇌ H+ [periplasm]
   Genes: WP_037912745.1

43. Hexanoate transport via diffusion (extracellular to periplasm)
   Hexanoate (n-C6:0) [extracellular space] ⇌ Hexanoate (n-C6:0) [periplasm]

44. Hypoxanthine transport via diffusion (extracellular to periplasm)
   Hypoxanthine [extracellular space] ⇌ Hypoxanthine [periplasm]
   Genes: WP_037912745.1

45. L-isoleucine transport via diffusion (extracellular to periplasm)
   L-Isoleucine [extracellular space] ⇌ L-Isoleucine [periplasm]
   Genes: WP_037912745.1

46. Isethionate transport via diffusion (extracellular to periplasm)
   Isethionic acid [extracellular space] ⇌ Isethionic acid [periplasm]
   Genes: WP_037912745.1

47. Potassium transport via diffusion (extracellular to periplasm)
   Potassium [extracellular space] ⇌ Potassium [periplasm]
   Genes: WP_037912745.1

48. L-leucine transport via diffusion (extracellular to periplasm)
   L-Leucine [extracellular space] ⇌ L-Leucine [periplasm]
   Genes: WP_037912745.1

49. L-lysine transport via diffusion (extracellular to periplasm)
   L-Lysine [extracellular space] ⇌ L-Lysine [periplasm]
   Genes: WP_037912745.1

50. Methanol transport via diffusion (extracellular to periplasm)
   Methanol [extracellular space] ⇌ Methanol [periplasm]
   Genes: WP_037912745.1

51. Magnesium (Mg+2) transport via diffusion (extracellular to periplasm)
   Magnesium [extracellular space] ⇌ Magnesium [periplasm]
   Genes: WP_037912745.1

52. Manganese (Mn+2) transport via diffusion (extracellular to periplasm)
   Mn2+ [extracellular space] ⇌ Mn2+ [periplasm]
   Genes: WP_037912745.1

53. Methanesulfonate transport via diffusion (extracellular to periplasm)
   Methanesulfonate [extracellular space] ⇌ Methanesulfonate [periplasm]
   Genes: WP_037912745.1

54. Sodium transport via diffusion (extracellular to periplasm)
   Sodium [extracellular space] ⇌ Sodium [periplasm]
   Genes: WP_037912745.1

55. Ammonia transport via diffusion (extracellular to periplasm)
   Ammonium [extracellular space] ⇌ Ammonium [periplasm]
   Genes: WP_037912745.1 (can also be spontaneous)

56. Nickel transport via diffusion (extracellular to periplasm)
   Nickel [extracellular space] ⇌ Nickel [periplasm]
   Genes: WP_037912745.1

57. Nitrite transport via diffusion (extracellular to periplasm)
   Nitrite [extracellular space] ⇌ Nitrite [periplasm]
   Genes: WP_037912745.1

58. Nitrate transport via diffusion (extracellular to periplasm)
   Nitrate [extracellular space] ⇌ Nitrate [periplasm]
   Genes: WP_037912745.1

59. Octanoate transport via diffusion (extracellular to periplasm)
   Octanoate (n-C8:0) [extracellular space] ⇌ Octanoate (n-C8:0) [periplasm]

60. Ornithine transport via diffusion (extracellular to periplasm)
   Ornithine [extracellular space] ⇌ Ornithine [periplasm]

61. Phenethylacetaldehyde transport via diffusion (extracellular to periplasm)
   Phenylacetaldehyde [extracellular space] ⇌ Phenylacetaldehyde [periplasm]

62. Phosphate transport via diffusion (extracellular to periplasm)
   Phosphate [extracellular space] ⇌ Phosphate [periplasm]
   Genes: WP_037912745.1

63. Propionate transport via diffusion
   Propionate (n-C3:0) [extracellular space] ⇌ Propionate (n-C3:0) [periplasm]
   Genes: WP_037912745.1

64. L-Prolinylglycine transport via diffusion (extracellular to periplasm)
   L-Prolinylglycine [extracellular space] ⇌ L-Prolinylglycine [periplasm]

65. Putrescine transport via diffusion (extracellular to periplasm)
   Putrescine [extracellular space] ⇌ Putrescine [periplasm]

66. Pyruvate transport via diffusion (extracellular to periplasm)
   Pyruvate [extracellular space] ⇌ Pyruvate [periplasm]
   Genes: WP_037912745.1

67. Raffinose transport transport via diffusion extracellular to periplasm
   Raffinose [extracellular space] ⇌ Raffinose [periplasm]
   Genes: WP_037913286.1 or WP_037914211.1

68. Ribose transport via diffusion (extracellular to periplasm)
   D-Ribose [extracellular space] ⇌ D-Ribose [periplasm]

69. Sulfate transport via diffusion (extracellular to periplasm)
   Sulfate [extracellular space] ⇌ Sulfate [periplasm]
   Genes: WP_037912745.1

70. Sulfoaceate transport via diffusion (extracellular to periplasm)
   Sulfoacetate [extracellular space] ⇌ Sulfoacetate [periplasm]
   Genes: WP_037912745.1

71. D-tartrate transport via diffusion (extracellular to periplasm)
   D-tartrate [extracellular space] ⇌ D-tartrate [periplasm]

72. Taurine transport via diffusion (extracellular to periplasm)
   Taurine [extracellular space] ⇌ Taurine [periplasm]
   Genes: WP_037912745.1

73. Tetrathionate transport via diffusion extracellular to periplasm
   Tetrathionate [extracellular space] ⇌ Tetrathionate [periplasm]
   Genes: WP_037914211.1

74. Thiosulfate transport via diffusion (extracellular to periplasm)
   Thiosulfate [extracellular space] ⇌ Thiosulfate [periplasm]
   Genes: WP_037912745.1

75. L-tyrosine transport via diffusion (extracellular to periplasm)
   L-Tyrosine [extracellular space] ⇌ L-Tyrosine [periplasm]

76. Uracil transport via diffusion (extracellular to periplasm)
   Uracil [extracellular space] ⇌ Uracil [periplasm]

77. Urea transport via diffusion (extracellular to periplasm)
   Urea [extracellular space] ⇌ Urea [periplasm]

78. L-valine transport via diffusion (extracellular to periplasm)
   L-Valine [extracellular space] ⇌ L-Valine [periplasm]
   Genes: WP_037912745.1

79. Zinc (Zn+2) transport via diffusion (extracellular to periplasm)
   Zinc [extracellular space] ⇌ Zinc [periplasm]
   Genes: WP_037912745.1

Genes: WP_037912745.1, WP_037913286.1, WP_037914211.1

Subsystem: Transport, Outer Membrane Porin